Dimethylallyl diphosphate biosynthesis in Frisingicoccus caecimuris

Class: Isoprenoid biosynthesis. Proteins placed by automatic annotation (unreviewed entries).

Sub-pathway: dimethylallyl diphosphate from (2E)-4-hydroxy-3-methylbutenyl diphosphate
Step 1 of 1: 4-hydroxy-3-methylbut-2-enyl diphosphate reductase (EC 1.17.7.4). Genes: ispH (EV212_101211, A0A4R2LLA7)
  isopentenyl diphosphate + 2 oxidized [2Fe-2S]-[ferredoxin] + H2O = (2E)-4-hydroxy-3-methylbut-2-enyl diphosphate + 2 reduced [2Fe-2S]-[ferredoxin] + 2 H(+) [RHEA:24488]
  dimethylallyl diphosphate + 2 oxidized [2Fe-2S]-[ferredoxin] + H2O = (2E)-4-hydroxy-3-methylbut-2-enyl diphosphate + 2 reduced [2Fe-2S]-[ferredoxin] + 2 H(+) [RHEA:24825]

Not placed at a step:
Other members. Genes: EV212_101409 (A0A4R2LR91)
